L-cysteine biosynthesis in Vescimonas coprocola

Class: Amino-acid biosynthesis. Proteins placed by automatic annotation (unreviewed entries).

Sub-pathway: L-cysteine from L-serine
Step 2 of 2: cysteine synthase (EC 2.5.1.47). Genes: cysK (MM50RIKEN_02420, A0A810PW95)
  O-acetyl-L-serine + hydrogen sulfide = L-cysteine + acetate [RHEA:14829]
